Organism: Anthoceros agrestis
Source: MapMan bin assignment (PLAZA 5.0)

Genes assigned to this bin (2):
- AagrBONN_evm.TU.Sc2ySwM_228.3677
- AagrBONN_evm.TU.Sc2ySwM_344.987

MapMan bin: Cellular respiration > tricarboxylic acid cycle > fumarase
Identifier: 2.3.7
Parent bin: Cellular respiration > tricarboxylic acid cycle
